Pathway: Ribosome - Alternaria dauci
KEGG pathway adac03010
Organism: Alternaria dauci (Eukaryotes > Fungi > Ascomycetes > Dothideomycetes)
Derived from the reference map by orthology, which does not show that the pathway is active here.
Class: Genetic Information Processing > Translation

[Genes]
ACET3X_003116 (96083438): large subunit ribosomal protein L1 [K02863]
ACET3X_009614 (96089936): large subunit ribosomal protein L10Ae [K02865]
ACET3X_007393 (96087715): large subunit ribosomal protein L10e [K02866]
ACET3X_007279 (96087601): large subunit ribosomal protein L11 [K02867]
ACET3X_008092 (96088414): large subunit ribosomal protein L11e [K02868]
ACET3X_000461 (96080783): large subunit ribosomal protein L12e [K02870]
ACET3X_000806 (96081128): mitochondrial 54S ribosomal protein uL13m [K02871]
ACET3X_004247 (96084569): large subunit ribosomal protein L13Ae [K02872]
ACET3X_000172 (96080494): large subunit ribosomal protein L13e [K02873]
ACET3X_002886 (96083208): large subunit ribosomal protein L15 [K02876]
ACET3X_001974 (96082296): large subunit ribosomal protein L15e [K02877]
ACET3X_003840 (96084162): large subunit ribosomal protein L17 [K02879]
ACET3X_007096 (96087418): large subunit ribosomal protein L18Ae [K02882]
ACET3X_003211 (96083533): large subunit ribosomal protein L18e [K02883]
ACET3X_009771 (96090093): large subunit ribosomal protein L2 [K02886]
ACET3X_006507 (96086829): large subunit ribosomal protein L21 [K02888]
ACET3X_004981 (96085303): large subunit ribosomal protein L21e [K02889]
ACET3X_004536 (96084858): large subunit ribosomal protein L22e [K02891]
ACET3X_008599 (96088921): large subunit ribosomal protein L23Ae [K02893]
ACET3X_002185 (96082507): large subunit ribosomal protein L23e [K02894]
ACET3X_004053 (96084375): large subunit ribosomal protein L24 [K02895]
ACET3X_003792 (96084114): large subunit ribosomal protein L24e [K02896]
ACET3X_009440 (96089762): large subunit ribosomal protein L24e [K02896]
ACET3X_009911 (96090233): large subunit ribosomal protein L26e [K02898]
ACET3X_003086 (96083408): large subunit ribosomal protein L27 [K02899]
ACET3X_007491 (96087813): large subunit ribosomal protein L27Ae [K02900]
ACET3X_007622 (96087944): large subunit ribosomal protein L27e [K02901]
ACET3X_008909 (96089231): large subunit ribosomal protein L28 [K02902]
ACET3X_008474 (96088796): large subunit ribosomal protein L28e [K02903]
ACET3X_003931 (96084253): large subunit ribosomal protein L3 [K02906]
ACET3X_007392 (96087714): large subunit ribosomal protein L30e [K02908]
ACET3X_004008 (96084330): large subunit ribosomal protein L31e [K02910]
ACET3X_003784 (96084106): large subunit ribosomal protein L32 [K02911]
ACET3X_002970 (96083292): large subunit ribosomal protein L34e [K02915]
ACET3X_008622 (96088944): large subunit ribosomal protein L35Ae [K02917]
ACET3X_009224 (96089546): large subunit ribosomal protein L35Ae [K02917]
ACET3X_009694 (96090016): large subunit ribosomal protein L35e [K02918]
ACET3X_008128 (96088450): large subunit ribosomal protein L36e [K02920]
ACET3X_009332 (96089654): large subunit ribosomal protein L37Ae [K02921]
ACET3X_005376 (96085698): large subunit ribosomal protein L37e [K02922]
ACET3X_008348 (96088670): large subunit ribosomal protein L38e [K02923]
ACET3X_006741 (96087063): large subunit ribosomal protein L3e [K02925]
ACET3X_005851 (96086173): ubiquitin-large subunit ribosomal protein L40e [K02927]
ACET3X_007812 (96088134): large subunit ribosomal protein L44e [K02929]
ACET3X_004447 (96084769): large subunit ribosomal protein L4e [K02930]
ACET3X_008243 (96088565): large subunit ribosomal protein L5 [K02931]
ACET3X_001935 (96082257): large subunit ribosomal protein L6e [K02934]
ACET3X_002733 (96083055): large subunit ribosomal protein L6e [K02934]
ACET3X_005253 (96085575): large subunit ribosomal protein L7/L12 [K02935]
ACET3X_001727 (96082049): large subunit ribosomal protein L7Ae [K02936]
ACET3X_000923 (96081245): large subunit ribosomal protein L7e [K02937]
ACET3X_001689 (96082011): large subunit ribosomal protein L7e [K02937]
ACET3X_001288 (96081610): large subunit ribosomal protein L8e [K02938]
ACET3X_002685 (96083007): large subunit ribosomal protein L9e [K02940]
ACET3X_006592 (96086914): large subunit ribosomal protein LP0 [K02941]
ACET3X_001849 (96082171): large subunit ribosomal protein LP1 [K02942]
ACET3X_004040 (96084362): large subunit ribosomal protein LP1 [K02942]
ACET3X_006920 (96087242): large subunit ribosomal protein LP2 [K02943]
ACET3X_009089 (96089411): small subunit ribosomal protein S10e [K02947]
ACET3X_009907 (96090229): small subunit ribosomal protein S11 [K02948]
ACET3X_000850 (96081172): small subunit ribosomal protein S11e [K02949]
ACET3X_002635 (96082957): small subunit ribosomal protein S12 [K02950]
ACET3X_004215 (96084537): small subunit ribosomal protein S12e [K02951]
ACET3X_008056 (96088378): small subunit ribosomal protein S13 [K02952]
ACET3X_006460 (96086782): small subunit ribosomal protein S13e [K02953]
ACET3X_005583 (96085905): small subunit ribosomal protein S14 [K02954]
ACET3X_000919 (96081241): small subunit ribosomal protein S14e [K02955]
ACET3X_001243 (96081565): small subunit ribosomal protein S15Ae [K02957]
ACET3X_006921 (96087243): small subunit ribosomal protein S15e [K02958]
ACET3X_007844 (96088166): small subunit ribosomal protein S16 [K02959]
ACET3X_000256 (96080578): small subunit ribosomal protein S16e [K02960]
ACET3X_000378 (96080700): small subunit ribosomal protein S17e [K02962]
ACET3X_007826 (96088148): small subunit ribosomal protein S18 [K02963]
ACET3X_000593 (96080915): small subunit ribosomal protein S18e [K02964]
ACET3X_009931 (96090253): small subunit ribosomal protein S19 [K02965]
ACET3X_002500 (96082822): small subunit ribosomal protein S19e [K02966]
ACET3X_000644 (96080966): small subunit ribosomal protein S2 [K02967]
ACET3X_001093 (96081415): small subunit ribosomal protein S20e [K02969]
ACET3X_004051 (96084373): small subunit ribosomal protein S23e [K02973]
ACET3X_005220 (96085542): small subunit ribosomal protein S24e [K02974]
ACET3X_003626 (96083948): ubiquitin-small subunit ribosomal protein S27Ae [K02977]
ACET3X_004978 (96085300): small subunit ribosomal protein S27e [K02978]
ACET3X_000083 (96080405): small subunit ribosomal protein S28e [K02979]
ACET3X_004528 (96084850): small subunit ribosomal protein S29e [K02980]
ACET3X_005072 (96085394): small subunit ribosomal protein S2e [K02981]
ACET3X_008612 (96088934): small subunit ribosomal protein S3Ae [K02984]
ACET3X_004231 (96084553): small subunit ribosomal protein S3e [K02985]
ACET3X_005813 (96086135): small subunit ribosomal protein S4 [K02986]
ACET3X_005453 (96085775): small subunit ribosomal protein S4e [K02987]
ACET3X_009937 (96090259): small subunit ribosomal protein S5 [K02988]
ACET3X_001391 (96081713): small subunit ribosomal protein S5e [K02989]
ACET3X_004480 (96084802): small subunit ribosomal protein S6 [K02990]
ACET3X_009063 (96089385): small subunit ribosomal protein S6e [K02991]
ACET3X_007901 (96088223): small subunit ribosomal protein S7 [K02992]
ACET3X_006100 (96086422): small subunit ribosomal protein S7e [K02993]
ACET3X_005026 (96085348): small subunit ribosomal protein S8 [K02994]
ACET3X_009435 (96089757): small subunit ribosomal protein S8e [K02995]
ACET3X_001353 (96081675): small subunit ribosomal protein S9 [K02996]
ACET3X_004980 (96085302): small subunit ribosomal protein S9e [K02997]
ACET3X_008947 (96089269): small subunit ribosomal protein SAe [K02998]
ACET3X_002035 (96082357): guanine nucleotide-binding protein subunit beta-2-like 1 protein [K14753]
ACET3X_000568 (96080890): peptidyl-tRNA hydrolase ICT1 (large subunit ribosomal protein L58) [K15033; EC 3.1.1.29]
ACET3X_003895 (96084217): small subunit ribosomal protein S23 [K17402]
ACET3X_008275 (96088597): small subunit ribosomal protein S29 [K17408]
ACET3X_008486 (96088808): small subunit ribosomal protein S33 [K17411]
ACET3X_003565 (96083887): small subunit ribosomal protein S35 [K17413]
ACET3X_002042 (96082364): large subunit ribosomal protein L41 [K17422]
ACET3X_004609 (96084931): large subunit ribosomal protein L43 [K17424]
ACET3X_005135 (96085457): large subunit ribosomal protein L46 [K17427]
ACET3X_000420 (96080742): large subunit ribosomal protein L47 [K17428]
ACET3X_000564 (96080886): large subunit ribosomal protein L49 [K17430]
ACET3X_006549 (96086871): large subunit ribosomal protein L54 [K17435]
ACET3X_008183 (96088505): large subunit ribosomal protein L25 [K17438]
ACET3X_003429 (96083751): large subunit ribosomal protein L35 [K17439]
ACET3X_009257 (96089579): large subunit ribosomal protein MRP49 [K17440]
ACET3X_001921 (96082243): small subunit ribosomal protein S37 [K27290]
